Organism: Arabidopsis thaliana
Source: MapMan bin assignment (PLAZA 5.0)

Polypeptide (24):
- RTFL22 (ROTUNDIFOLIA like 22)
- RTFL14 (ROTUNDIFOLIA like 14)
- RTFL11 (ROTUNDIFOLIA like 11)
- RTFL3 (ROTUNDIFOLIA like 3)
- RTFL6 (ROTUNDIFOLIA like 6)
- RTFL12 (ROTUNDIFOLIA like 12)
- RTFL8 (ROTUNDIFOLIA like 8)
- RTFL9 (ROTUNDIFOLIA like 9)
- RTFL5 (ROTUNDIFOLIA like 5)
- RTFL1 (ROTUNDIFOLIA like 1)
- RTFL7 (ROTUNDIFOLIA like 7)
- ROT4 (DVL family protein)
- RTFL10 (ROTUNDIFOLIA like 10)
- RTFL20 (ROTUNDIFOLIA like 20)
- RTFL21 (ROTUNDIFOLIA like 21)
- DVL21 (DVL family protein)
- RTFL18 (ROTUNDIFOLIA like 18)
- RTFL19 (ROTUNDIFOLIA like 19)
- RTFL2 (ROTUNDIFOLIA like 2)
- RTFL15 (ROTUNDIFOLIA like 15)
- RTFL16 (ROTUNDIFOLIA like 16)
- RTFL4 (ROTUNDIFOLIA like 4)
- RTFL17 (ROTUNDIFOLIA like 17)
- RTFL13 (ROTUNDIFOLIA like 13)

MapMan bin: Phytohormone action > signalling peptides > NCRP (non-cysteine-rich-peptide) category > DVL/ROT-peptide activity
Identifier: 11.10.1.6
Parent bin: Phytohormone action > signalling peptides > NCRP (non-cysteine-rich-peptide) category
Child terms with annotated genes: Phytohormone action > signalling peptides > NCRP (non-cysteine-rich-peptide) category > DVL/ROT-peptide activity > DVL/RTFL-precursor polypeptide (24)
